# Solute transport > carrier-mediated transport > DMT superfamily

Organism: Malus domestica
Source: MapMan bin assignment (PLAZA 5.0)

Solute transport > carrier-mediated transport > DMT superfamily > NST-TPT group (77):
- MD01G1014300
- MD01G1029800
- MD01G1145600
- MD01G1164500
- MD02G1027300
- MD02G1033200
- MD02G1194900
- MD02G1233400
- MD03G1052900
- MD03G1073200
- MD03G1078400
- MD03G1100700
- MD03G1120000
- MD03G1208900
- MD04G1037800
- MD04G1068500
- MD04G1075500
- MD04G1135700
- MD04G1144900
- MD05G1008500
- MD05G1016700
- MD05G1033300
- MD05G1140500
- MD05G1141000
- MD05G1151400
- MD05G1209500
- MD05G1310100
- MD05G1342400
- MD06G1005300
- MD06G1068400
- MD06G1072000
- MD06G1101100
- MD06G1172800
- MD07G1011400
- MD07G1080200
- MD07G1125700
- MD07G1212700
- MD07G1232100
- MD08G1126100
- MD08G1148300
- MD08G1154400
- MD08G1164800
- MD09G1029600
- MD10G1016400
- MD10G1034100
- MD10G1145600
- MD10G1195800
- MD10G1289000
- MD10G1316100
- MD11G1054700
- MD11G1079100
- MD11G1114800
- MD11G1138100
- MD11G1148900
- MD11G1242300
- MD12G1081800
- MD12G1158900
- MD13G1076000
- MD13G1141000
- MD13G1273000
- MD14G1077100
- MD14G1120800
- MD14G1178800
- MD15G1105900
- MD15G1123800
- MD15G1125800
- MD15G1173600
- MD15G1179300
- MD15G1180200
- MD15G1324100
- MD15G1336400
- MD15G1350800
- MD15G1353700
- MD16G1061900
- MD16G1076200
- MD16G1137100
- MD17G1031600

Solute transport > carrier-mediated transport > DMT superfamily > nucleobase cation transporter (UPS) (1):
MD16G1061500

Solute transport > carrier-mediated transport > DMT superfamily > glutathione transporter (CLT) (4):
- MD08G1202700
- MD08G1202300
- MD08G1202800
- MD03G1165200

Solute transport > carrier-mediated transport > DMT superfamily > solute transporter (NIPA) (15):
MD00G1128200, MD01G1007700, MD03G1168400, MD04G1016400, MD05G1116700, MD08G1064900, MD08G1240300, MD09G1001000, MD10G1119800, MD11G1243300, MD13G1282200, MD15G1056700, MD15G1139500, MD15G1432900, MD17G1004100

Solute transport > carrier-mediated transport > DMT superfamily > solute transporter (UmamiT) (73):
- MD00G1118800
- MD00G1157200
- MD01G1095400
- MD01G1095700
- MD01G1097400
- MD01G1122900
- MD01G1123000
- MD01G1230200
- MD02G1275400
- MD02G1281100
- MD02G1281200
- MD04G1063300
- MD04G1120400
- MD04G1189900
- MD04G1190500
- MD05G1024800
- MD06G1007600
- MD06G1057600
- MD06G1125400
- MD06G1126500
- MD06G1126600
- MD06G1126900
- MD06G1127000
- MD06G1127100
- MD06G1127200
- MD06G1178000
- MD07G1043300
- MD07G1164500
- MD07G1192500
- MD07G1192600
- MD07G1192700
- MD08G1001200
- MD08G1022400
- MD08G1223600
- MD08G1224100
- MD08G1224300
- MD08G1224400
- MD08G1224500
- MD09G1036400
- MD09G1036500
- MD09G1036600
- MD09G1036800
- MD09G1036900
- MD09G1144300
- MD09G1187600
- MD10G1025300
- MD10G1186000
- MD11G1289900
- MD11G1290000
- MD12G1202700
- MD13G1088500
- MD13G1088700
- MD13G1088800
- MD13G1212300
- MD13G1273600
- MD14G1142300
- MD14G1142400
- MD15G1019700
- MD15G1135500
- MD15G1351700
- MD15G1351800
- MD15G1352100
- MD15G1417300
- MD15G1417400
- MD15G1417500
- MD16G1088700
- MD16G1088800
- MD16G1088900
- MD16G1215900
- MD17G1038100
- MD17G1038200
- MD17G1038300
- MD17G1230500

Solute transport > carrier-mediated transport > DMT superfamily > organic cation transporter (PUP) (16):
MD10G1224300, MD00G1084900, MD15G1379400, MD10G1266000, MD02G1225500, MD05G1290000, MD10G1266100, MD05G1289900, MD10G1266200, MD07G1088200, MD05G1242500, MD15G1152200, MD10G1265700, MD10G1265900, MD00G1135600, MD15G1379500

Solute transport > carrier-mediated transport > DMT superfamily > solute transporter (TPPT) (10):
MD04G1036800, MD04G1105300, MD05G1176400, MD05G1176600, MD08G1052500, MD08G1157100, MD10G1165300, MD14G1020100, MD15G1043000, MD15G1128200

Identifier: 24.2.1
Parent bin: Solute transport > carrier-mediated transport
Child terms with annotated genes: Solute transport > carrier-mediated transport > DMT superfamily > NST-TPT group (77); Solute transport > carrier-mediated transport > DMT superfamily > nucleobase cation transporter (UPS) (1); Solute transport > carrier-mediated transport > DMT superfamily > glutathione transporter (CLT) (4); Solute transport > carrier-mediated transport > DMT superfamily > solute transporter (NIPA) (15); Solute transport > carrier-mediated transport > DMT superfamily > solute transporter (UmamiT) (73); Solute transport > carrier-mediated transport > DMT superfamily > organic cation transporter (PUP) (16); Solute transport > carrier-mediated transport > DMT superfamily > solute transporter (TPPT) (10)
